Organism: Homo sapiens
Modification: phosphorylation
Evidence: text mining, prediction, high-throughput screens or automatic expansion of pathway diagrams; not curated as such by hand; the effect may be indirect

Proteins and sites reported downstream:
1. FOXO3: Ser318 [REACH; PMID 28521392]; Ser321 [REACH; PMID 28521392]

Upstream protein: LMTK3
Protein name: Serine/threonine-protein kinase LMTK3